2763666.3 (emmamglass/ProbioticsAndWomensHealth): Terpenoid backbone biosynthesis
Organism: Zhenhengia yiwuensis
12 reactions and 14 genes.
The model file names no subsystems; reactions are grouped by the subsystem or pathway that their identifiers have in BiGG, VMH, KEGG or MetaCyc, so a group may be only a fragment of its pathway.
Identifiers like cle:Clole_4135 are KEGG genes, often of other species, which seem to stand in for this genome's matching genes.

1. Cdp-Me Kinase (rxn27525_c), EC 2.7.1.148
   4--cytidine5-diphospho-2-C-methyl-D-erythritol + ATP <=> 2-phospho-4--cytidine5-diphospho-2-C-methyl-D-erythritol + ADP + H+  (cytosol)
   Genes: cle:Clole_4135

2. (E)-4-hydroxy-3-methylbut-2-en-1-yl-diphosphate:oxidized ferredoxin (rxn32619_c), EC 1.17.7.1
   2-C-methyl-D-erythritol2-4-cyclodiphosphate + 2 H+ + 2 Reducedferredoxin <=> 1-Hydroxy-2-methyl-2-butenyl 4-diphosphate + H2O + 2 Oxidizedferredoxin  (cytosol)
   Genes: cle:Clole_2419

3. (E)-4-hydroxy-3-methylbut-2-en-1-yl diphosphate reductase (rxn26481_c), EC 1.17.1.2
   NADH + H+ + 1-Hydroxy-2-methyl-2-butenyl 4-diphosphate => DMAPP + H2O + NAD  (cytosol)
   Genes: cle:Clole_2262 or piv:NCTC13079_00754 or sth:STH1670

4. Isopentenylpyrophosphate Isomerase (rxn19936_c), EC 5.3.3.2
   Isopentenyldiphosphate <=> DMAPP  (cytosol)
   Genes: lgc:A9176_01770 or mtab:MTABA_v1c05180

5. (2E,6E)-farnesyl diphosphate synthetase (rxn38135_c), EC 2.5.1.1
   Isopentenyldiphosphate + DMAPP => PPi + H+ + Geranyldiphosphate  (cytosol)
   Genes: cle:Clole_1747

6. (2E,6E)-farnesyl diphosphate synthase (rxn38104_c), EC 2.5.1.10
   Geranyldiphosphate + Isopentenyldiphosphate => PPi + H+ + Farnesyldiphosphate  (cytosol)
   Genes: cle:Clole_1747

7. Heppp Synthase (rxn29019_c), EC 2.5.1.30
   4 Isopentenyldiphosphate + Farnesyldiphosphate => all-trans-Heptaprenyl diphosphate + 4 PPi + 4 H+  (cytosol)
   Genes: cck:Ccar_25775 or sth:STH903 or cle:Clole_0897

8. Trans,Trans-Farnesyl-Diphosphate:Isopentenyl-Diphosphate Farnesyltranstransferase (rxn38099_c), EC 2.5.1.29
   Isopentenyldiphosphate + Farnesyldiphosphate => Geranylgeranyl diphosphate + PPi + H+  (cytosol)
   Genes: cle:Clole_1747

9. (E)-4-hydroxy-3-methylbut-2-en-1-yl diphosphate reductase (rxn19956_c), EC 1.17.1.2
   NADPH + H+ + 1-Hydroxy-2-methyl-2-butenyl 4-diphosphate => H2O + NADP + Isopentenyldiphosphate  (cytosol)
   Genes: cle:Clole_2262 or piv:NCTC13079_00754 or sth:STH1670

10. Di-Trans,Poly-Cis-Decaprenyl-Diphosphate:Isopentenyl-Diphosphate (rxn32376_c), EC 2.5.1.31
   trans,trans,cis-Geranylgeranyl diphosphate + 7 Isopentenyldiphosphate => 7 PPi + 7 H+ + Bactoprenyl diphosphate  (cytosol)
   Genes: cle:Clole_2423

11. 2-C-methyl-D-erythritol 2,4-cyclodiphosphate synthase (rxn28646_c), EC 4.6.1.12
   CMP + 2-C-methyl-D-erythritol2-4-cyclodiphosphate => 2-phospho-4--cytidine5-diphospho-2-C-methyl-D-erythritol  (cytosol)
   Genes: cle:Clole_3000

12. 1-Deoxy-D-xylulose-5-phosphate isomeroreductase (rxn19646_c), EC 1.1.1.267
   2-C-methyl-D-erythritol4-phosphate + NADP <=> NADPH + H+ + 1-deoxy-D-xylulose5-phosphate  (cytosol)
   Genes: cew:EKH84_14720